Biosynthesis of unsaturated fatty acids - Corynebacterium heidelbergense
KEGG pathway chei01040
Organism: Corynebacterium heidelbergense (Prokaryotes > Bacteria > Actinomycetota > Corynebacterium)
Projected from a reference pathway through KEGG orthologs, so not all of it need apply to this organism.
Class: Metabolism > Lipid metabolism

## Reactions
* (6Z,9Z,12Z,15Z,18Z,21Z)-Tetracosahexaenoyl-CoA => (2E,6Z,9Z,12Z,15Z,18Z,21Z)-Tetracosaheptaenoyl-CoA. (6Z,9Z,12Z,15Z,18Z,21Z)-Tetracosahexaenoyl-CoA + Oxygen <=> (2E,6Z,9Z,12Z,15Z,18Z,21Z)-Tetracosaheptaenoyl-CoA + Hydrogen peroxide (R07934, EC 1.3.3.6). Catalysed by acyl-CoA oxidase: acrC2 (CHEID_09630).
* (6Z,9Z,12Z,15Z,18Z)-Tetracosapentaenoyl-CoA => (2E,6Z,9Z,12Z,15Z,18Z)-Tetracosahexaenoyl-CoA. (6Z,9Z,12Z,15Z,18Z)-Tetracosapentaenoyl-CoA + Oxygen <=> (2E,6Z,9Z,12Z,15Z,18Z)-Tetracosahexaenoyl-CoA + Hydrogen peroxide (R07950, EC 1.3.3.6). Catalysed by acyl-CoA oxidase: acrC2.
* Palmitoyl-CoA => Hexadecanoic acid. Palmitoyl-CoA + H2O <=> CoA + Hexadecanoic acid (R01274, EC 3.1.2.20). Catalysed by acyl-CoA thioesterase II: tesB (CHEID_05465).
